Siroheme biosynthesis in Pisolithus tinctorius Marx 270

Class: Porphyrin-containing compound metabolism. Proteins placed by automatic annotation (unreviewed entries).

Sub-pathway: sirohydrochlorin from precorrin-2
Step 1 of 1: precorrin-2 dehydrogenase (EC 1.3.1.76). Genes: M404DRAFT_144290 (A0A0C3P9C1)
  precorrin-2 + NAD(+) = sirohydrochlorin + NADH + 2 H(+) [RHEA:15613]
